Organism: Rhodovulum adriaticum. Proteins placed by automatic annotation (unreviewed entries).

Sub-pathway: IMP from 5-formamido-1-(5-phospho-D-ribosyl)imidazole-4-carboxamide
Step 1 of 1: IMP cyclohydrolase (EC 3.5.4.10); phosphoribosylaminoimidazolecarboxamide formyltransferase (EC 2.1.2.3). Genes: purH (EV656_10158, A0A4R2P0K1)
  IMP + H2O = 5-formamido-1-(5-phospho-D-ribosyl)imidazole-4-carboxamide [RHEA:18445]
  (6R)-10-formyltetrahydrofolate + 5-amino-1-(5-phospho-beta-D-ribosyl)imidazole-4-carboxamide = 5-formamido-1-(5-phospho-D-ribosyl)imidazole-4-carboxamide + (6S)-5,6,7,8-tetrahydrofolate [RHEA:22192]

Sub-pathway: N(1)-(5-phospho-D-ribosyl)glycinamide from 5-phospho-alpha-D-ribose 1-diphosphate
Step 1 of 2: amidophosphoribosyltransferase (EC 2.4.2.14). Genes: purF (EV656_102167, A0A4R2NX48)
  5-phospho-beta-D-ribosylamine + L-glutamate + diphosphate = 5-phospho-alpha-D-ribose 1-diphosphate + L-glutamine + H2O [RHEA:14905]
Step 2 of 2: phosphoribosylamine--glycine ligase (EC 6.3.4.13). Genes: purD (EV656_11034, A0A4R2NJS7)
  5-phospho-beta-D-ribosylamine + glycine + ATP = N(1)-(5-phospho-beta-D-ribosyl)glycinamide + ADP + phosphate + H(+) [RHEA:17453]

Sub-pathway: N(2)-formyl-N(1)-(5-phospho-D-ribosyl)glycinamide from N(1)-(5-phospho-D-ribosyl)glycinamide (10-formyl THF route)
Step 1 of 1: phosphoribosylglycinamide formyltransferase 1 (EC 2.1.2.2). Genes: purN (EV656_1033, A0A4R2NUR2)
  N(1)-(5-phospho-beta-D-ribosyl)glycinamide + (6R)-10-formyltetrahydrofolate = N(2)-formyl-N(1)-(5-phospho-beta-D-ribosyl)glycinamide + (6S)-5,6,7,8-tetrahydrofolate + H(+) [RHEA:15053]

Sub-pathway: 5-amino-1-(5-phospho-D-ribosyl)imidazole from N(2)-formyl-N(1)-(5-phospho-D-ribosyl)glycinamide
Step 1 of 2: phosphoribosylformylglycinamidine synthase (EC 6.3.5.3). Genes: purL (EV656_10386, A0A4R2NTY0), purS (EV656_10313, A0A4R2NUS1)
  N(2)-formyl-N(1)-(5-phospho-beta-D-ribosyl)glycinamide + L-glutamine + ATP + H2O = 2-formamido-N(1)-(5-O-phospho-beta-D-ribosyl)acetamidine + L-glutamate + ADP + phosphate + H(+) [RHEA:17129]
Step 1 of 2: phosphoribosylformylglycinamidine synthase (EC 6.3.5.3); glutaminase (EC 3.5.1.2). Genes: purQ (EV656_10314, A0A4R2NV48)
  N(2)-formyl-N(1)-(5-phospho-beta-D-ribosyl)glycinamide + L-glutamine + ATP + H2O = 2-formamido-N(1)-(5-O-phospho-beta-D-ribosyl)acetamidine + L-glutamate + ADP + phosphate + H(+) [RHEA:17129]
  L-glutamine + H2O = L-glutamate + NH4(+) [RHEA:15889]
Step 2 of 2: phosphoribosylformylglycinamidine cyclo-ligase (EC 6.3.3.1). Genes: purM (EV656_1032, A0A4R2NTD1)
  2-formamido-N(1)-(5-O-phospho-beta-D-ribosyl)acetamidine + ATP = 5-amino-1-(5-phospho-beta-D-ribosyl)imidazole + ADP + phosphate + H(+) [RHEA:23032]

Sub-pathway: 5-amino-1-(5-phospho-D-ribosyl)imidazole-4-carboxylate from 5-amino-1-(5-phospho-D-ribosyl)imidazole (N5-CAIR route)
Step 1 of 2: 5-(carboxyamino)imidazole ribonucleotide synthase (EC 6.3.4.18). Genes: purK (EV656_102367, A0A4R2NXZ8)
  5-amino-1-(5-phospho-beta-D-ribosyl)imidazole + hydrogencarbonate + ATP = 5-carboxyamino-1-(5-phospho-D-ribosyl)imidazole + ADP + phosphate + 2 H(+) [RHEA:19317]
Step 2 of 2: 5-(carboxyamino)imidazole ribonucleotide mutase (EC 5.4.99.18). Genes: purE (EV656_102366, A0A4R2NWF5)
  5-carboxyamino-1-(5-phospho-D-ribosyl)imidazole + H(+) = 5-amino-1-(5-phospho-D-ribosyl)imidazole-4-carboxylate [RHEA:13193]

Sub-pathway: 5-amino-1-(5-phospho-D-ribosyl)imidazole-4-carboxamide from 5-amino-1-(5-phospho-D-ribosyl)imidazole-4-carboxylate
Step 1 of 2: phosphoribosylaminoimidazolesuccinocarboxamide synthase (EC 6.3.2.6). Genes: purC (EV656_10312, A0A4R2NTE0)
  5-amino-1-(5-phospho-D-ribosyl)imidazole-4-carboxylate + L-aspartate + ATP = (2S)-2-[5-amino-1-(5-phospho-beta-D-ribosyl)imidazole-4-carboxamido]succinate + ADP + phosphate + 2 H(+) [RHEA:22628]
Step 2 of 2: adenylosuccinate lyase (EC 4.3.2.2). Genes: EV656_103258 (A0A4R2NVR1)
  (2S)-2-[5-amino-1-(5-phospho-beta-D-ribosyl)imidazole-4-carboxamido]succinate = 5-amino-1-(5-phospho-beta-D-ribosyl)imidazole-4-carboxamide + fumarate [RHEA:23920]
  N(6)-(1,2-dicarboxyethyl)-AMP = fumarate + AMP [RHEA:16853]

Sub-pathway: formate from 10-formyl-5,6,7,8-tetrahydrofolate
Step 1 of 1: formyltetrahydrofolate deformylase (EC 3.5.1.10). Genes: purU (EV656_11078, A0A4R2NJI7)
  (6R)-10-formyltetrahydrofolate + H2O = (6S)-5,6,7,8-tetrahydrofolate + formate + H(+) [RHEA:19833]

Pathway: IMP biosynthesis via de novo pathway (purine metabolism) in Rhodovulum adriaticum.
